FAD biosynthesis in Pseudoalteromonas rubra

Class: Cofactor biosynthesis. Proteins placed by automatic annotation (unreviewed entries).

Sub-pathway: FAD from FMN
Step 1 of 1: FAD synthase (EC 2.7.7.2); riboflavin kinase (EC 2.7.1.26). Genes: TW77_19705 (A0A0F4QI70)
  FMN + ATP + H(+) = FAD + diphosphate [RHEA:17237]
  riboflavin + ATP = FMN + ADP + H(+) [RHEA:14357]
